# Sesquiterpenoid and triterpenoid biosynthesis - Burkholderia mallei NCTC 10247
KEGG pathway bmaz00909
Organism: Burkholderia mallei NCTC 10247 (Prokaryotes > Bacteria > Betaproteobacteria > Burkholderia)
The steps and any description are KEGG's general ones. This genome's genes are matched to them by orthology.
Class: Metabolism > Metabolism of terpenoids and polyketides

## Reactions
trans,trans-Farnesyl diphosphate => Presqualene diphosphate. 2 trans,trans-Farnesyl diphosphate <=> Diphosphate + Presqualene diphosphate (R00702, EC 2.5.1.21). Catalysed by farnesyl-diphosphate farnesyltransferase: BM44_3901.
Presqualene diphosphate => Squalene. Presqualene diphosphate + NADPH + H+ <=> Diphosphate + Squalene + NADP+ (R02872, EC 2.5.1.21). Catalysed by farnesyl-diphosphate farnesyltransferase: BM44_3901.
Squalene <=> Diploptene (R07322, EC 5.4.99.17). Catalysed by squalene-hopene/tetraprenyl-beta-curcumene cyclase: shc (BM44_3673).
Squalene => Diplopterol. Squalene + H2O <=> Diplopterol (R07323, EC 4.2.1.129). Catalysed by squalene-hopene/tetraprenyl-beta-curcumene cyclase: shc.
